Iron-sulfur cluster biosynthesis in Pseudomonas oryzae

Class: Cofactor biosynthesis. Proteins placed by automatic annotation (unreviewed entries).

Member: cysteine desulfurase (EC 2.8.1.7). Genes: iscS (SAMN05216221_0043, A0A1H1L7R5)
  (sulfur carrier)-H + L-cysteine = (sulfur carrier)-SH + L-alanine [RHEA:43892]
